Pathway: Fatty acid degradation - Beijerinckia indica
KEGG pathway bid00071
Organism: Beijerinckia indica (Prokaryotes > Bacteria > Alphaproteobacteria > Beijerinckia)
The steps and any description are KEGG's general ones. This genome's genes are matched to them by orthology.
Class: Metabolism > Lipid metabolism

Reactions:
- (S)-3-Hydroxyhexadecanoyl-CoA <=> 3-Oxopalmitoyl-CoA. (S)-3-Hydroxyhexadecanoyl-CoA + NAD+ <=> 3-Oxopalmitoyl-CoA + NADH + H+ (R04737, EC 1.1.1.35). Catalysed by 3-hydroxyacyl-CoA dehydrogenase: Bind_1755, Bind_3269.
- 3-Oxopalmitoyl-CoA <=> Tetradecanoyl-CoA + Acetyl-CoA. Tetradecanoyl-CoA + Acetyl-CoA <=> CoA + 3-Oxopalmitoyl-CoA (R03991, EC 2.3.1.16). Catalysed by acetyl-CoA acyltransferase: Bind_1756.
- (S)-3-Hydroxytetradecanoyl-CoA <=> 3-Oxotetradecanoyl-CoA. (S)-3-Hydroxytetradecanoyl-CoA + NAD+ <=> 3-Oxotetradecanoyl-CoA + NADH (R04739, EC 1.1.1.35). Catalysed by 3-hydroxyacyl-CoA dehydrogenase: Bind_1755, Bind_3269.
- 3-Oxotetradecanoyl-CoA <=> Lauroyl-CoA + Acetyl-CoA. Lauroyl-CoA + Acetyl-CoA <=> CoA + 3-Oxotetradecanoyl-CoA (R03858, EC 2.3.1.16). Catalysed by acetyl-CoA acyltransferase: Bind_1756.
- (S)-3-Hydroxydodecanoyl-CoA <=> 3-Oxododecanoyl-CoA. (S)-3-Hydroxydodecanoyl-CoA + NAD+ <=> 3-Oxododecanoyl-CoA + NADH + H+ (R04741, EC 1.1.1.35). Catalysed by 3-hydroxyacyl-CoA dehydrogenase: Bind_1755, Bind_3269.
- 3-Oxododecanoyl-CoA <=> Decanoyl-CoA + Acetyl-CoA. Decanoyl-CoA + Acetyl-CoA <=> CoA + 3-Oxododecanoyl-CoA (R04742, EC 2.3.1.16). Catalysed by acetyl-CoA acyltransferase: Bind_1756.
- (S)-Hydroxydecanoyl-CoA <=> 3-Oxodecanoyl-CoA. (S)-Hydroxydecanoyl-CoA + NAD+ <=> 3-Oxodecanoyl-CoA + NADH + H+ (R04743, EC 1.1.1.35). Catalysed by 3-hydroxyacyl-CoA dehydrogenase: Bind_1755, Bind_3269.
- 3-Oxodecanoyl-CoA <=> Octanoyl-CoA + Acetyl-CoA. Octanoyl-CoA + Acetyl-CoA <=> CoA + 3-Oxodecanoyl-CoA (R03778, EC 2.3.1.16). Catalysed by acetyl-CoA acyltransferase: Bind_1756.
- (S)-3-Hydroxyoctanoyl-CoA <=> 3-Oxooctanoyl-CoA. (S)-3-Hydroxyoctanoyl-CoA + NAD+ <=> 3-Oxooctanoyl-CoA + NADH + H+ (R04745, EC 1.1.1.35). Catalysed by 3-hydroxyacyl-CoA dehydrogenase: Bind_1755, Bind_3269.
- 3-Oxooctanoyl-CoA <=> Hexanoyl-CoA + Acetyl-CoA. Hexanoyl-CoA + Acetyl-CoA <=> CoA + 3-Oxooctanoyl-CoA (R04747, EC 2.3.1.16). Catalysed by acetyl-CoA acyltransferase: Bind_1756.
- (S)-Hydroxyhexanoyl-CoA <=> 3-Oxohexanoyl-CoA. (S)-Hydroxyhexanoyl-CoA + NAD+ <=> 3-Oxohexanoyl-CoA + NADH + H+ (R04748, EC 1.1.1.35). Catalysed by 3-hydroxyacyl-CoA dehydrogenase: Bind_1755, Bind_3269.
- 3-Oxohexanoyl-CoA <=> Butanoyl-CoA + Acetyl-CoA. Acetyl-CoA + Butanoyl-CoA <=> CoA + 3-Oxohexanoyl-CoA (R01177, EC 2.3.1.16, 2.3.1.9). Catalysed by acetyl-CoA C-acetyltransferase: Bind_0427, Bind_3058; acetyl-CoA acyltransferase: Bind_1756.
- (S)-3-Hydroxybutanoyl-CoA <=> Acetoacetyl-CoA. (S)-3-Hydroxybutanoyl-CoA + NAD+ <=> Acetoacetyl-CoA + NADH + H+ (R01975, EC 1.1.1.35). Catalysed by 3-hydroxyacyl-CoA dehydrogenase: Bind_1755, Bind_3269.
- Acetoacetyl-CoA <=> Acetyl-CoA. 2 Acetyl-CoA <=> CoA + Acetoacetyl-CoA (R00238, EC 2.3.1.16, 2.3.1.9). Catalysed by acetyl-CoA C-acetyltransferase: Bind_0427, Bind_3058; acetyl-CoA acyltransferase: Bind_1756.
- Hexadecanoic acid <=> Palmitoyl-CoA. ATP + Hexadecanoic acid + CoA <=> AMP + Palmitoyl-CoA + Diphosphate (R01280, EC 6.2.1.3). Catalysed by long-chain-fatty-acid---CoA ligase: Bind_1757, Bind_3436.
- Primary alcohol <=> Aldehyde. Primary alcohol + NAD+ <=> Aldehyde + NADH + H+ (R00623, EC 1.1.1.1). Catalysed by S-(hydroxymethyl)glutathione dehydrogenase / alcohol dehydrogenase: Bind_2495; alcohol dehydrogenase, propanol-preferring: Bind_0774, Bind_0909.
- Aldehyde <=> Fatty acid. Aldehyde + NAD+ + H2O <=> Fatty acid + NADH + H+ (R00631, EC 1.2.1.3). Catalysed by aldehyde dehydrogenase (NAD+): Bind_0041.
- Oxidized rubredoxin => Reduced rubredoxin. 2 Reduced rubredoxin + NAD+ + H+ <=> 2 Oxidized rubredoxin + NADH (R02000, EC 1.18.1.3). Catalysed by 3-phenylpropionate/trans-cinnamate dioxygenase ferredoxin reductase component: Bind_2488, Bind_2850.

Modules complete in this genome:
- beta-Oxidation, acyl-CoA synthesis (M00086)
